MapMan bin: Protein biosynthesis > organelle machinery > plastidial ribosome > small ribosomal subunit proteome > component psRPS6
Species: Oropetium thomaeum
Database: MapMan bin assignment (PLAZA 5.0)
Identifier: 17.7.2.2.6
Parent bin: Protein biosynthesis > organelle machinery > plastidial ribosome > small ribosomal subunit proteome

Genes assigned to this bin (1):
- Ot_Chr4_g25863
